Organism: Natronobacterium haloterrestre. Proteins placed by automatic annotation (unreviewed entries).

Sub-pathway: 2-amino-4-hydroxy-6-hydroxymethyl-7,8-dihydropteridine diphosphate from 7,8-dihydroneopterin triphosphate
Step 3 of 4: dihydroneopterin aldolase (EC 4.1.2.25). Genes: mptD (SAMN05444422_1139, A0A1I1L218)
  7,8-dihydroneopterin = 6-hydroxymethyl-7,8-dihydropterin + glycolaldehyde [RHEA:10540]
Step 4 of 4: 2-amino-4-hydroxy-6-hydroxymethyldihydropteridine diphosphokinase (EC 2.7.6.3). Genes: mptE (SAMN05444422_103461, A0A1I1FNY6)
  6-hydroxymethyl-7,8-dihydropterin + ATP = (7,8-dihydropterin-6-yl)methyl diphosphate + AMP + H(+) [RHEA:11412]

Pathway: tetrahydrofolate biosynthesis (cofactor biosynthesis) in Natronobacterium haloterrestre.
